7-cyano-7-deazaguanine biosynthesis in Costertonia aggregata

Class: Purine metabolism. Proteins placed by automatic annotation (unreviewed entries).

Member: 6-carboxytetrahydropterin synthase (EC 4.1.2.50). Genes: HYG79_02300 (A0A7H9AL91), HYG79_08895 (A0A7H9APW2)
  7,8-dihydroneopterin 3'-triphosphate + H2O = 6-carboxy-5,6,7,8-tetrahydropterin + triphosphate + acetaldehyde + 2 H(+) [RHEA:27966]
Member: 7-carboxy-7-deazaguanine synthase (EC 4.3.99.3). Genes: queE (HYG79_12535, A0A7H9ARS1)
  6-carboxy-5,6,7,8-tetrahydropterin + H(+) = 7-carboxy-7-carbaguanine + NH4(+) [RHEA:27974]
